MapMan bin: Protein biosynthesis > ribosome biogenesis > small ribosomal subunit (SSU) > SSU processome > pre-40S ribosomal subunit nuclear assembly > assembly factor (UTP7)
Species: Acer truncatum
Database: MapMan bin assignment (PLAZA 5.0)
Identifier: 17.1.3.2.1.10
Parent bin: Protein biosynthesis > ribosome biogenesis > small ribosomal subunit (SSU) > SSU processome > pre-40S ribosomal subunit nuclear assembly

Genes assigned to this bin (1):
- Atru.chr13.2088
